MapMan bin: Protein modification > phosphorylation > protein serine/threonine phosphatase superfamily > PPM/PP2C Mn/Mg-dependent phosphatase families > clade D phosphatase
Species: Chenopodium quinoa
Database: MapMan bin assignment (MapMan store resource 546)
Identifier: 18.4.25.2.4
Parent bin: Protein modification > phosphorylation > protein serine/threonine phosphatase superfamily > PPM/PP2C Mn/Mg-dependent phosphatase families

Genes assigned to this bin (14):
aur62035985-ra, aur62026230-ra, aur62015370-ra, aur62039266-ra, aur62025544-ra, aur62016222-ra, aur62027354-ra, aur62013008-ra, aur62043535-ra, aur62010018-ra, aur62026415-ra, aur62012034-ra, aur62031279-ra, aur62043800-ra
